# Bacterial secretion system - Paenibacillus sp. JDR-2
KEGG pathway pjd03070
Organism: Paenibacillus sp. JDR-2 (Prokaryotes > Bacteria > Bacilli > Paenibacillus)
Projected from a reference pathway through KEGG orthologs, so not all of it need apply to this organism.
Class: Environmental Information Processing > Membrane transport

Genes:
* Pjdr2_4389: protein-export membrane protein SecD [K03072]
* Pjdr2_4388: protein-export membrane protein SecF [K03074]
* Pjdr2_5698: preprotein translocase, SecE subunit [K03073]
* Pjdr2_0182: preprotein translocase, SecG subunit [K03075]
* Pjdr2_5660: preprotein translocase, SecY subunit [K03076]
* Pjdr2_4395: preprotein translocase, YajC subunit [K03210]
* Pjdr2_6289: 60 kDa inner membrane insertion protein [K03217]
* Pjdr2_5925: 60 kDa inner membrane insertion protein [K03217]
* Pjdr2_5746: preprotein translocase, SecA subunit [K03070; EC 7.4.2.8]
* Pjdr2_3486: signal recognition particle-docking protein FtsY [K03110]
* Pjdr2_3484: signal recognition particle protein [K03106; EC 3.6.5.4]
* Pjdr2_2944: twin-arginine translocation protein, TatA/E family subunit [K03116]
* Pjdr2_5157: twin-arginine translocation protein, TatA/E family subunit [K03116]
* Pjdr2_3693: twin-arginine translocation protein, TatA/E family subunit [K03116]
* Pjdr2_1040: twin-arginine translocation protein, TatA/E family subunit [K03116]
* Pjdr2_1041: Sec-independent protein translocase, TatC subunit [K03118]
* Pjdr2_5153: Sec-independent protein translocase, TatC subunit [K03118]
* Pjdr2_2943: Sec-independent protein translocase, TatC subunit [K03118]
